CDK5: predicted functional interactions
Reactome functional interaction network. Organism: Homo sapiens.

CDK5 has a predicted functional interaction (classifier score) with AKT2 (0.92), AMPH (0.91), C2CD5 (0.88), CABLES2 (0.94), CCNB1 (0.92), CCNB2 (0.92), CCND1 (0.95), CCND2 (0.91), CCND3 (0.91), CCNE1 (0.92), CDK2 (0.93), CDK3 (0.92), CDK5RAP2 (0.91), CDK6 (0.95), CDK7 (0.91), CDKN1A (0.92), CDKN1B (0.95), DAB1 (0.92), DBN1 (0.89), FZR1 (0.89), HDAC4 (0.89), HMGB2 (0.89), HSP90AA1 (0.89), HSP90AB1 (0.89), HTRA2 (0.91), LRRK2 (0.93), MAPT (0.95), NEDD4 (0.89), NEDD4L (0.89), NES (0.91), PAK1 (0.93), PPP1CA (0.92), RHOA (0.92), RHOB (0.92), RHOF (0.92), RND3 (0.92), SEPTIN11 (0.89), SEPTIN7 (0.89), STXBP1 (0.93).